TCA cycle in Thiobacillus thioparus DSM 505
Subsystem of EMBL GEMs Thiobacillus thioparus DSM 505, a genome-scale metabolic model of Thiobacillus thioparus DSM 505. It holds 3 reactions and 2 genes.
The model file names no subsystems; reactions are grouped by the subsystem or pathway that their identifiers have in BiGG, VMH, KEGG or MetaCyc, so a group may be only a fragment of its pathway.

reaction | equation | compartment | EC | gene rule | PMID
Pyruvate carboxylase | ATP + Bicarbonate + Pyruvate → ADP + H+ + Oxaloacetate + Phosphate | cytosol | 6.4.1.1 | WP_018509436.1 | -
Pyruvate dehydrogenase (dihydrolipoamide dehydrogenase) reversible | Nicotinamide adenine dinucleotide + Dihydrolipoamide → H+ + Nicotinamide adenine dinucleotide - reduced + Lipoamide | cytosol | 1.8.1.4 | - | -
Oxoglutarate dehydrogenase (lipoamide) | 2-Oxoglutarate + H+ + Lipoamide ⇌ CO2 + S Succinyldihydrolipoamide | cytosol | 1.2.4.2 | WP_018508364.1 | -